Organism: Arthrobacter wenxiniae. Proteins placed by automatic annotation (unreviewed entries).

Member: tRNA (guanine(46)-N(7))-methyltransferase (EC 2.1.1.33). Genes: trmB (G6034_01500, A0A7Y7IE31)
  guanosine(46) in tRNA + S-adenosyl-L-methionine = N(7)-methylguanosine(46) in tRNA + S-adenosyl-L-homocysteine [RHEA:42708]

Pathway: N(7)-methylguanine-tRNA biosynthesis (trna modification) in Arthrobacter wenxiniae.
